EMBL GEMs Xanthomonas campestris pv campestris str ATCC 33913: Tyrosine metabolism
Organism: Xanthomonas campestris pv campestris str ATCC 33913
7 reactions and 6 genes.
The model file names no subsystems; reactions are grouped by the subsystem or pathway that their identifiers have in BiGG, VMH, KEGG or MetaCyc, so a group may be only a fragment of its pathway.

1. 4 Hydroxyphenylpyruvateoxygen oxidoreductase (34HPPOR), EC 1.13.11.27
   3-(4-Hydroxyphenyl)pyruvate + O2 => CO2 + Homogentisate  (cytosol)
   Genes: NP_635830.1

2. Homogentisateoxygen 1 2 oxidoreductase  decyclizing (HGNTOR), EC 1.13.11.5
   O2 + Homogentisate => H+ + 4 Maleylacetoacetate  (cytosol)
   Genes: NP_635832.1

3. Maleylacetoacetate isomerase (MACACI), EC 5.2.1.2
   4 Maleylacetoacetate => 4 Fumarylacetoacetate  (cytosol)
   Genes: NP_635984.1

4. Fumarylacetoacetase (FUMAC), EC 3.7.1.2
   H2O + 4 Fumarylacetoacetate => Acetoacetate + Fumarate + H+  (cytosol)

5. 5 carboxymethyl 2 hydroxymuconate delta isomerase (5CM2HMUDI), EC 5.3.3.10
   5-Carboxymethyl-2-hydroxymuconate => 5-Carboxy-2-oxohept-3-enedioate  (cytosol)

6. 2-hydroxyhepta-2,4-diene-1,7-dioate isomerase (HHDDI)
   2-Hydroxyhepta-2-4-dienedioate <=> 2-Oxohept-3-ene-1,7-dioate  (cytosol)
   Genes: NP_638501.1 or NP_639407.1

7. 2-oxo-hept-3-ene-1,7-dioate hydratase (OHEDH), EC 4.2.1.-
   H2O + 2-Oxohept-3-ene-1,7-dioate => 2,4-Dihydroxyhept-2-enedioate  (cytosol)
   Genes: NP_638276.1

Genes: NP_635830.1, NP_635832.1, NP_638501.1, NP_639407.1, NP_635984.1, NP_638276.1